# Lipid metabolism > glycerolipid biosynthesis > phosphatidylethanolamine > mitochondrial phosphatidylserine decarboxylation pathway > membrane juxtaposition-dependent route > MICOS complex

Organism: Davidia involucrata
Source: MapMan bin assignment (PLAZA 5.0)

Lipid metabolism > glycerolipid biosynthesis > phosphatidylethanolamine > mitochondrial phosphatidylserine decarboxylation pathway > membrane juxtaposition-dependent route > MICOS complex > component Mic60 (5):
- Dinv16320
- Dinv40591
- Dinv21950
- Dinv04895
- Dinv32118

Lipid metabolism > glycerolipid biosynthesis > phosphatidylethanolamine > mitochondrial phosphatidylserine decarboxylation pathway > membrane juxtaposition-dependent route > MICOS complex > component Mic10 (1):
Dinv41758

Lipid metabolism > glycerolipid biosynthesis > phosphatidylethanolamine > mitochondrial phosphatidylserine decarboxylation pathway > membrane juxtaposition-dependent route > MICOS complex > component DGS1 (1):
Dinv24604

Identifier: 5.2.4.3.2.1
Parent bin: Lipid metabolism > glycerolipid biosynthesis > phosphatidylethanolamine > mitochondrial phosphatidylserine decarboxylation pathway > membrane juxtaposition-dependent route
Child terms with annotated genes: Lipid metabolism > glycerolipid biosynthesis > phosphatidylethanolamine > mitochondrial phosphatidylserine decarboxylation pathway > membrane juxtaposition-dependent route > MICOS complex > component Mic60 (5); Lipid metabolism > glycerolipid biosynthesis > phosphatidylethanolamine > mitochondrial phosphatidylserine decarboxylation pathway > membrane juxtaposition-dependent route > MICOS complex > component Mic10 (1); Lipid metabolism > glycerolipid biosynthesis > phosphatidylethanolamine > mitochondrial phosphatidylserine decarboxylation pathway > membrane juxtaposition-dependent route > MICOS complex > component DGS1 (1)
